Isopentenyl diphosphate biosynthesis via mevalonate pathway in Trichinella britovi

Class: Isoprenoid biosynthesis. Proteins placed by automatic annotation (unreviewed entries).

Sub-pathway: isopentenyl diphosphate from (R)-mevalonate
Step 1 of 3: mevalonate kinase (EC 2.7.1.36). Genes: MVK (T03_8199, A0A0V1CGB0)
  (R)-mevalonate + ATP = (R)-5-phosphomevalonate + ADP + H(+) [RHEA:17065]

Not placed at a step:
Member: phosphoglycerate mutase (2,3-diphosphoglycerate-dependent) (EC 5.4.2.11); phosphoglycerate mutase (2,3-diphosphoglycerate-independent) (EC 5.4.2.12). Genes: MVK (T03_8199, A0A0V1CG90)
  (2R)-2-phosphoglycerate = (2R)-3-phosphoglycerate [RHEA:15901]
Other members. Genes: MVK (T03_8199, A0A0V1CGG8), PMVK (T03_15627, A0A0V1D822)
